# Protein biosynthesis > translation elongation > eEF2 mRNA-translocation factor activity > regulatory eEF2 diphthamide-modification > diphthamide biosynthesis co-chaperone (DPH4)

Organism: Acer truncatum
Source: MapMan bin assignment (PLAZA 5.0)

Genes assigned to this bin (1):
- Atru.chr13.649

Identifier: 17.5.2.2.4
Parent bin: Protein biosynthesis > translation elongation > eEF2 mRNA-translocation factor activity > regulatory eEF2 diphthamide-modification
